Valine, leucine and isoleucine degradation in Lentisphaera araneosa HTCC2155
Subsystem of EMBL GEMs Lentisphaera araneosa HTCC2155, a genome-scale metabolic model of Lentisphaera araneosa HTCC2155. It holds 4 reactions and 2 genes.
The model file names no subsystems; reactions are grouped by the subsystem or pathway that their identifiers have in BiGG, VMH, KEGG or MetaCyc, so a group may be only a fragment of its pathway.

reaction | equation | compartment | EC | gene rule | PMID
ECOAH9ir: 2 Methylprop 2 enoyl CoA  2 Methylbut 2 enoyl CoA | H2O + Trans-2-Methylbut-2-enoyl-CoA ⇌ (S)-3-Hydroxy-2-methylbutyryl-CoA | cytosol | 4.2.1.17 | - | -
HACD9: 3 hydroxyacyl CoA dehydrogenase  2 Methylacetoacetyl CoA | Nicotinamide adenine dinucleotide + (S)-3-Hydroxy-2-methylbutyryl-CoA ⇌ H+ + Nicotinamide adenine dinucleotide - reduced + 2-Methyl-3-acetoacetyl-CoA | cytosol | 1.1.1.35 | WP_007281122.1 | -
MACCOAT: 2-Methylacetyl-CoA thiolase | Coenzyme A + 2-Methyl-3-acetoacetyl-CoA → Acetyl-CoA + Propanoyl-CoA | cytosol | 2.3.1.9 | WP_007281123.1 | -
OIVD3: 2-oxoisovalerate dehydrogenase (acylating; 3-methyl-2-oxopentanoate) | (S)-3-Methyl-2-oxopentanoate + Coenzyme A + Nicotinamide adenine dinucleotide → CO2 + Nicotinamide adenine dinucleotide - reduced + 2-Methylbutanoyl-CoA | cytosol | 1.2.1.25 | - | -

Genes: WP_007281122.1, WP_007281123.1